L-lysine biosynthesis via DAP pathway in Saccharomonospora cyanea NA-134

Class: Amino-acid biosynthesis. Proteins placed by automatic annotation (unreviewed entries).

Sub-pathway: (S)-tetrahydrodipicolinate from L-aspartate
Step 1 of 4: aspartate kinase (EC 2.7.2.4). Genes: SaccyDRAFT_4777 (H5XL74)
  L-aspartate + ATP = 4-phospho-L-aspartate + ADP [RHEA:23776]
Step 2 of 4: aspartate-semialdehyde dehydrogenase (EC 1.2.1.11). Genes: asd (SaccyDRAFT_4776, H5XL73)
  L-aspartate 4-semialdehyde + phosphate + NADP(+) = 4-phospho-L-aspartate + NADPH + H(+) [RHEA:24284]
Step 3 of 4: 4-hydroxy-tetrahydrodipicolinate synthase (EC 4.3.3.7). Genes: dapA (SaccyDRAFT_3370, H5XPX9)
  L-aspartate 4-semialdehyde + pyruvate = (2S,4S)-4-hydroxy-2,3,4,5-tetrahydrodipicolinate + H2O + H(+) [RHEA:34171]
Step 4 of 4: 4-hydroxy-tetrahydrodipicolinate reductase (EC 1.17.1.8). Genes: dapB (SaccyDRAFT_1829, H5XIV3)
  (S)-2,3,4,5-tetrahydrodipicolinate + NAD(+) + H2O = (2S,4S)-4-hydroxy-2,3,4,5-tetrahydrodipicolinate + NADH + H(+) [RHEA:35323]
  (S)-2,3,4,5-tetrahydrodipicolinate + NADP(+) + H2O = (2S,4S)-4-hydroxy-2,3,4,5-tetrahydrodipicolinate + NADPH + H(+) [RHEA:35331]

Sub-pathway: LL-2,6-diaminopimelate from (S)-tetrahydrodipicolinate (succinylase route)
Step 1 of 3: 2,3,4,5-tetrahydropyridine-2,6-dicarboxylate N-succinyltransferase (EC 2.3.1.117). Genes: dapD (SaccyDRAFT_0741, H5XIR2)
  (S)-2,3,4,5-tetrahydrodipicolinate + succinyl-CoA + H2O = (S)-2-succinylamino-6-oxoheptanedioate + CoA [RHEA:17325]

Sub-pathway: DL-2,6-diaminopimelate from LL-2,6-diaminopimelate
Step 1 of 1: diaminopimelate epimerase (EC 5.1.1.7). Genes: dapF (SaccyDRAFT_3644, H5XEJ2)
  (2S,6S)-2,6-diaminopimelate = meso-2,6-diaminopimelate [RHEA:15393]

Sub-pathway: L-lysine from DL-2,6-diaminopimelate
Step 1 of 1: diaminopimelate decarboxylase (EC 4.1.1.20). Genes: lysA (SaccyDRAFT_3992, H5XIF5)
  meso-2,6-diaminopimelate + H(+) = L-lysine + CO2 [RHEA:15101]
